Organism: Gracilibacillus kekensis. Proteins placed by automatic annotation (unreviewed entries).

Member: coproporphyrinogen III oxidase (coproporphyrin-forming) (EC 1.3.3.15). Genes: SAMN05216179_0216 (A0A1M7J0T1)
  coproporphyrinogen III + 3 O2 = coproporphyrin III + 3 H2O2 [RHEA:43436]
Member: coproporphyrin ferrochelatase (EC 4.99.1.9). Genes: cpfC (SAMN05216179_0217, A0A1M7J0P5)
  Fe-coproporphyrin III + 2 H(+) = coproporphyrin III + Fe(2+) [RHEA:49572]

Pathway: protoheme biosynthesis (porphyrin-containing compound metabolism) in Gracilibacillus kekensis.
